Fatty acid biosynthesis in Echinicola vietnamensis DSM 17526

Class: Lipid metabolism. Proteins placed by automatic annotation (unreviewed entries).

Member: beta-ketoacyl-[acyl-carrier-protein] synthase III (EC 2.3.1.180). Genes: fabH (Echvi_0188, L0FUY3), fabH (Echvi_3889, L0G524)
  malonyl-[ACP] + acetyl-CoA + H(+) = 3-oxobutanoyl-[ACP] + CO2 + CoA [RHEA:12080]
Member: 3-oxoacyl-[acyl-carrier-protein] reductase (EC 1.1.1.100). Genes: Echvi_4610 (L0G5F7)
  a (3R)-hydroxyacyl-[ACP] + NADP(+) = a 3-oxoacyl-[ACP] + NADPH + H(+) [RHEA:17397]
Member: beta-ketoacyl-[acyl-carrier-protein] synthase I (EC 2.3.1.41); beta-ketoacyl-[acyl-carrier-protein] synthase II (EC 2.3.1.179). Genes: Echvi_0470 (L0FVR1), Echvi_2314 (L0FZ50)
  a fatty acyl-[ACP] + malonyl-[ACP] + H(+) = a 3-oxoacyl-[ACP] + holo-[ACP] + CO2 [RHEA:22836]
  (9Z)-hexadecenoyl-[ACP] + malonyl-[ACP] + H(+) = 3-oxo-(11Z)-octadecenoyl-[ACP] + holo-[ACP] + CO2 [RHEA:55040]
Other members. Genes: Echvi_0190 (L0FT70), acpP (Echvi_2315, L0FZX1)
